AGORA2 Lactobacillus iners ATCC 55195: Pyruvate metabolism
Organism: Lactobacillus iners ATCC 55195
9 reactions and 16 genes.
Reactions are grouped by the subsystem they have in other AGORA2 strains.

1. acetaldehyde dehydrogenase (acetylating), EC 1.2.1.10
   Acetaldehyde + CoA + NAD+ ⇌ Acetyl-CoA + H+ + NADH  (cytoplasm)
   Genes: HMPREF9223_RS01340

2. phosphotransacetylase, EC 2.3.1.8
   Acetyl-CoA + phosphate ⇌ Acetyl phosphate + CoA  (cytoplasm)
   Genes: HMPREF9223_RS01400 or WP_006736807.1

3. acetate kinase, EC 2.7.2.1
   Acetate + ATP ⇌ Acetyl phosphate + ADP  (cytoplasm)
   Genes: HMPREF9223_RS01560 or WP_035508481.1 or HMPREF9223_RS01345 or WP_006736799.1

4. (R)-Acetoin racemase
   (R)-Acetoin ⇌ (S)-Acetoin  (cytoplasm)
   Genes: HMPREF9223_RS03300 or WP_006734612.1

5. alcohol dehydrogenase (glycerol), EC 1.1.1.1
   D-Glyceraldehyde + H+ + NADH ⇌ Glycerol + NAD+  (cytoplasm)
   Genes: HMPREF9223_RS01340

6. Dihydroxyacetone phosphotransferase, EC 2.7.1.121
   glycerone + Phosphoenolpyruvate → Dihydroxyacetone phosphate + Pyruvate  (cytoplasm)
   Genes: HMPREF9223_RS00455 or HMPREF9223_RS00455 or HMPREF9223_RS00450 or HMPREF9223_RS00445

7. L-Lactate dehydrogenase, irreversible
   2 Ferricytochrome c + L-lactate → 2 Ferrocytochrome C + 2 H+ + Pyruvate  (cytoplasm)
   Genes: HMPREF9223_RS04050 or WP_006730563.1 or HMPREF9223_RS04545 or G6Z82_RS04925 [WP_006733930.1]

8. L-Lactate dehydrogenase (ubiquinone), EC 1.1.2.3
   L-lactate + Ubiquinone-8 → Pyruvate + Ubiquinol-8  (cytoplasm)
   Genes: G6Z82_RS04925 [WP_006733930.1] or HMPREF9223_RS04545 or HMPREF9223_RS04050 or WP_006730563.1

9. L-Lactate dehydrogenase (menaquinone), EC 1.1.2.3
   L-lactate + Menaquinone 8 → Menaquinol 8 + Pyruvate  (cytoplasm)
   Genes: G6Z82_RS04925 [WP_006733930.1] or HMPREF9223_RS04545 or HMPREF9223_RS04050 or WP_006730563.1